One subsystem of Lelliottia_amnigena_S37_bc37_testmultiplegenomes (TheMEMOLab/SalmonMicrobialGenomeAtlas_SMGA), a genome-scale metabolic model of Lelliottia amnigena: 5 reactions and 4 genes.
The model file names no subsystems; reactions are grouped by the subsystem or pathway that their identifiers have in BiGG, VMH, KEGG or MetaCyc, so a group may be only a fragment of its pathway.

1. D Glucarate hydro lyase, EC 4.2.1.40
   D-Glucarate → H2O + 5-Dehydro-4-deoxy-D-glucarate  (cytosol)
   Genes: Lelliottia_amnigena_S37_bc37__testmultiplegenomes.RAST.CDS.5717

2. 5 Dehydro 4 deoxy D glucarate tartronate semialdehyde lyase, EC 4.1.2.20
   5-Dehydro-4-deoxy-D-glucarate ⇌ Pyruvate + 2-Hydroxy-3-oxopropanoate  (cytosol)
   Genes: Lelliottia_amnigena_S37_bc37__testmultiplegenomes.RAST.CDS.2685

3. R03277, EC 4.1.2.20
   Pyruvate + 2-Hydroxy-3-oxopropanoate ⇌ 2dh3dglc  (cytosol)
   Genes: Lelliottia_amnigena_S37_bc37__testmultiplegenomes.RAST.CDS.2685

4. galactarate hydro lyase 5 dehydro 4 deoxy D glucarate forming, EC 4.2.1.42
   D Galactarate → H2O + 5-Dehydro-4-deoxy-D-glucarate  (cytosol)
   Genes: Lelliottia_amnigena_S37_bc37__testmultiplegenomes.RAST.CDS.2682 or Lelliottia_amnigena_S37_bc37__testmultiplegenomes.RAST.CDS.2681

5. D glucarate hydro lyase, EC 4.2.1.40
   D-Glucarate → H2O + 2dh3dglc  (cytosol)
   Genes: Lelliottia_amnigena_S37_bc37__testmultiplegenomes.RAST.CDS.5717

Subsystem: Ascorbate and aldarate metabolism